# Cell cycle organisation > organellar DNA replication > genome stability maintenance > regulatory factor (MSH1)

Organism: Olea europaea
Source: MapMan bin assignment (PLAZA 5.0)

Genes assigned to this bin (1):
- Oeu061869.1

Identifier: 13.5.8.5
Parent bin: Cell cycle organisation > organellar DNA replication > genome stability maintenance
